Organism: Eucalyptus grandis
Source: PlantRegMap
Method: promoter scan with the factor's binding motif, no further support

Genes with the motif in their promoter (1307):
Eucgr.A00014, Eucgr.A00023, Eucgr.A00038, Eucgr.A00074, Eucgr.A00077, Eucgr.A00097, Eucgr.A00103, Eucgr.A00114, Eucgr.A00172, Eucgr.A00221, Eucgr.A00258, Eucgr.A00289, Eucgr.A00304, Eucgr.A00323, Eucgr.A00417, Eucgr.A00519, Eucgr.A00558, Eucgr.A00575, Eucgr.A00579, Eucgr.A00612, Eucgr.A00617, Eucgr.A00627, Eucgr.A00648, Eucgr.A00674, Eucgr.A00676,
Eucgr.A00677, Eucgr.A00682, Eucgr.A00720, Eucgr.A00739, Eucgr.A00750, Eucgr.A00774, Eucgr.A00852, Eucgr.A00878, Eucgr.A00881, Eucgr.A00907, Eucgr.A00908, Eucgr.A00992, Eucgr.A00993, Eucgr.A01016, Eucgr.A01027, Eucgr.A01040, Eucgr.A01089, Eucgr.A01141, Eucgr.A01243, Eucgr.A01268, Eucgr.A01322, Eucgr.A01340, Eucgr.A01369, Eucgr.A01382, Eucgr.A01394,
Eucgr.A01416, Eucgr.A01547, Eucgr.A01561, Eucgr.A01566, Eucgr.A01567, Eucgr.A01603, Eucgr.A01665, Eucgr.A01793, Eucgr.A01847, Eucgr.A01911, Eucgr.A01935, Eucgr.A02021, Eucgr.A02047, Eucgr.A02108, Eucgr.A02145, Eucgr.A02195, Eucgr.A02215, Eucgr.A02306, Eucgr.A02342, Eucgr.A02367, Eucgr.A02421, Eucgr.A02484, Eucgr.A02548, Eucgr.A02559, Eucgr.A02646,
Eucgr.A02713, Eucgr.A02884, Eucgr.A02896, Eucgr.A02936, Eucgr.A02937, Eucgr.A02969, Eucgr.B00022, Eucgr.B00050, Eucgr.B00082, Eucgr.B00131, Eucgr.B00225, Eucgr.B00289, Eucgr.B00302, Eucgr.B00370, Eucgr.B00373, Eucgr.B00400, Eucgr.B00432, Eucgr.B00434, Eucgr.B00481, Eucgr.B00525, Eucgr.B00561, Eucgr.B00573, Eucgr.B00642, Eucgr.B00664, Eucgr.B00733,
Eucgr.B00829, Eucgr.B00830, Eucgr.B00913, Eucgr.B00991, Eucgr.B01045, Eucgr.B01109, Eucgr.B01124, Eucgr.B01156, Eucgr.B01170, Eucgr.B01192, Eucgr.B01196, Eucgr.B01206, Eucgr.B01208, Eucgr.B01210, Eucgr.B01228, Eucgr.B01268, Eucgr.B01285, Eucgr.B01358, Eucgr.B01382, Eucgr.B01389, Eucgr.B01390, Eucgr.B01404, Eucgr.B01434, Eucgr.B01457, Eucgr.B01487,
Eucgr.B01550, Eucgr.B01566, Eucgr.B01571, Eucgr.B01572, Eucgr.B01604, Eucgr.B01712, Eucgr.B01719, Eucgr.B01738, Eucgr.B01823, Eucgr.B01834, Eucgr.B01929, Eucgr.B01931, Eucgr.B01932, Eucgr.B01945, Eucgr.B01951, Eucgr.B02031, Eucgr.B02078, Eucgr.B02081, Eucgr.B02153, Eucgr.B02162, Eucgr.B02270, Eucgr.B02272, Eucgr.B02312, Eucgr.B02379, Eucgr.B02427,
Eucgr.B02451, Eucgr.B02481, Eucgr.B02486, Eucgr.B02504, Eucgr.B02516, Eucgr.B02534, Eucgr.B02618, Eucgr.B02672, Eucgr.B02680, Eucgr.B02749, Eucgr.B02774, Eucgr.B02841, Eucgr.B02893, Eucgr.B02912, Eucgr.B02928, Eucgr.B02946, Eucgr.B02995, Eucgr.B02996, Eucgr.B03000, Eucgr.B03047, Eucgr.B03059, Eucgr.B03113, Eucgr.B03148, Eucgr.B03195, Eucgr.B03215,
Eucgr.B03409, Eucgr.B03413, Eucgr.B03447, Eucgr.B03451, Eucgr.B03454, Eucgr.B03464, Eucgr.B03484, Eucgr.B03504, Eucgr.B03532, Eucgr.B03584, Eucgr.B03587, Eucgr.B03588, Eucgr.B03623, Eucgr.B03667, Eucgr.B03677, Eucgr.B03692, Eucgr.B03721, Eucgr.B03799, Eucgr.B03801, Eucgr.B03809, Eucgr.B03873, Eucgr.B03891, Eucgr.B03919, Eucgr.B03925, Eucgr.B03969,
Eucgr.B04021, Eucgr.C00001, Eucgr.C00047, Eucgr.C00059, Eucgr.C00188, Eucgr.C00197, Eucgr.C00205, Eucgr.C00218, Eucgr.C00233, Eucgr.C00339, Eucgr.C00374, Eucgr.C00379, Eucgr.C00387, Eucgr.C00404, Eucgr.C00463, Eucgr.C00486, Eucgr.C00564, Eucgr.C00663, Eucgr.C00671, Eucgr.C00714, Eucgr.C00719, Eucgr.C00779, Eucgr.C00801, Eucgr.C00837, Eucgr.C00840,
Eucgr.C00893, Eucgr.C00906, Eucgr.C00961, Eucgr.C01045, Eucgr.C01065, Eucgr.C01068, Eucgr.C01073, Eucgr.C01077, Eucgr.C01113, Eucgr.C01191, Eucgr.C01233, Eucgr.C01244, Eucgr.C01256, Eucgr.C01281, Eucgr.C01293, Eucgr.C01303, Eucgr.C01348, Eucgr.C01362, Eucgr.C01418, Eucgr.C01440, Eucgr.C01575, Eucgr.C01584, Eucgr.C01670, Eucgr.C01726, Eucgr.C01740,
Eucgr.C01744, Eucgr.C01770, Eucgr.C01893, Eucgr.C02012, Eucgr.C02055, Eucgr.C02120, Eucgr.C02133, Eucgr.C02159, Eucgr.C02186, Eucgr.C02200, Eucgr.C02216, Eucgr.C02274, Eucgr.C02303, Eucgr.C02340, Eucgr.C02368, Eucgr.C02387, Eucgr.C02393, Eucgr.C02429, Eucgr.C02437, Eucgr.C02481, Eucgr.C02482, Eucgr.C02492, Eucgr.C02542, Eucgr.C02619, Eucgr.C02621,
Eucgr.C02652, Eucgr.C02676, Eucgr.C02718, Eucgr.C02747, Eucgr.C02804, Eucgr.C02875, Eucgr.C02900, Eucgr.C02909, Eucgr.C02954, Eucgr.C02972, Eucgr.C02984, Eucgr.C03022, Eucgr.C03107, Eucgr.C03113, Eucgr.C03131, Eucgr.C03298, Eucgr.C03310, Eucgr.C03359, Eucgr.C03415, Eucgr.C03467, Eucgr.C03479, Eucgr.C03507, Eucgr.C03546, Eucgr.C03626, Eucgr.C03642,
Eucgr.C03663, Eucgr.C03696, Eucgr.C03721, Eucgr.C03729, Eucgr.C03791, Eucgr.C03799, Eucgr.C03842, Eucgr.C03896, Eucgr.C03995, Eucgr.C04028, Eucgr.C04032, Eucgr.C04062, Eucgr.C04070, Eucgr.C04095, Eucgr.C04131, Eucgr.C04139, Eucgr.C04185, Eucgr.C04226, Eucgr.C04285, Eucgr.C04353, Eucgr.D00001, Eucgr.D00104, Eucgr.D00127, Eucgr.D00190, Eucgr.D00250,
Eucgr.D00289, Eucgr.D00321, Eucgr.D00341, Eucgr.D00361, Eucgr.D00423, Eucgr.D00446, Eucgr.D00482, Eucgr.D00503, Eucgr.D00533, Eucgr.D00561, Eucgr.D00584, Eucgr.D00593, Eucgr.D00618, Eucgr.D00640, Eucgr.D00671, Eucgr.D00744, Eucgr.D00754, Eucgr.D00816, Eucgr.D00820, Eucgr.D00839, Eucgr.D00866, Eucgr.D00883, Eucgr.D00961, Eucgr.D00971, Eucgr.D01012,
Eucgr.D01062, Eucgr.D01075, Eucgr.D01094, Eucgr.D01095, Eucgr.D01108, Eucgr.D01109, Eucgr.D01162, Eucgr.D01190, Eucgr.D01206, Eucgr.D01219, Eucgr.D01320, Eucgr.D01342, Eucgr.D01353, Eucgr.D01384, Eucgr.D01390, Eucgr.D01416, Eucgr.D01417, Eucgr.D01422, Eucgr.D01445, Eucgr.D01467, Eucgr.D01479, Eucgr.D01501, Eucgr.D01504, Eucgr.D01511, Eucgr.D01516,
Eucgr.D01569, Eucgr.D01627, Eucgr.D01668, Eucgr.D01685, Eucgr.D01699, Eucgr.D01725, Eucgr.D01734, Eucgr.D01739, Eucgr.D01746, Eucgr.D01765, Eucgr.D01859, Eucgr.D01884, Eucgr.D01915, Eucgr.D01929, Eucgr.D01944, Eucgr.D01948, Eucgr.D01966, Eucgr.D01990, Eucgr.D01997, Eucgr.D02010, Eucgr.D02019, Eucgr.D02032, Eucgr.D02042, Eucgr.D02155, Eucgr.D02184,
Eucgr.D02212, Eucgr.D02223, Eucgr.D02224, Eucgr.D02242, Eucgr.D02243, Eucgr.D02371, Eucgr.D02387, Eucgr.D02394, Eucgr.D02398, Eucgr.D02403, Eucgr.D02434, Eucgr.D02544, Eucgr.D02553, Eucgr.D02584, Eucgr.D02604, Eucgr.E00006, Eucgr.E00099, Eucgr.E00103, Eucgr.E00116, Eucgr.E00142, Eucgr.E00158, Eucgr.E00177, Eucgr.E00182, Eucgr.E00212, Eucgr.E00245,
Eucgr.E00262, Eucgr.E00265, Eucgr.E00270, Eucgr.E00312, Eucgr.E00339, Eucgr.E00345, Eucgr.E00400, Eucgr.E00450, Eucgr.E00470, Eucgr.E00484, Eucgr.E00496, Eucgr.E00567, Eucgr.E00594, Eucgr.E00634, Eucgr.E00689, Eucgr.E00874, Eucgr.E00896, Eucgr.E00983, Eucgr.E00988, Eucgr.E01012, Eucgr.E01023, Eucgr.E01037, Eucgr.E01078, Eucgr.E01127, Eucgr.E01129,
Eucgr.E01147, Eucgr.E01168, Eucgr.E01171, Eucgr.E01178, Eucgr.E01180, Eucgr.E01187, Eucgr.E01208, Eucgr.E01212, Eucgr.E01220, Eucgr.E01240, Eucgr.E01338, Eucgr.E01357, Eucgr.E01360, Eucgr.E01389, Eucgr.E01408, Eucgr.E01495, Eucgr.E01644, Eucgr.E01672, Eucgr.E01776, Eucgr.E01876, Eucgr.E01881, Eucgr.E01958, Eucgr.E02033, Eucgr.E02138, Eucgr.E02268,
Eucgr.E02280, Eucgr.E02323, Eucgr.E02355, Eucgr.E02390, Eucgr.E02428, Eucgr.E02433, Eucgr.E02434, Eucgr.E02439, Eucgr.E02448, Eucgr.E02450, Eucgr.E02576, Eucgr.E02607, Eucgr.E02625, Eucgr.E02663, Eucgr.E02760, Eucgr.E02818, Eucgr.E02823, Eucgr.E02864, Eucgr.E02870, Eucgr.E02874, Eucgr.E02954, Eucgr.E02969, Eucgr.E03126, Eucgr.E03231, Eucgr.E03248,
Eucgr.E03270, Eucgr.E03280, Eucgr.E03294, Eucgr.E03296, Eucgr.E03310, Eucgr.E03429, Eucgr.E03460, Eucgr.E03483, Eucgr.E03515, Eucgr.E03539, Eucgr.E03552, Eucgr.E03706, Eucgr.E03779, Eucgr.E03798, Eucgr.E03801, Eucgr.E03837, Eucgr.E03860, Eucgr.E03875, Eucgr.E03877, Eucgr.E03880, Eucgr.E03899, Eucgr.E03902, Eucgr.E03972, Eucgr.E04008, Eucgr.E04076,
Eucgr.E04108, Eucgr.E04115, Eucgr.E04141, Eucgr.E04143, Eucgr.E04234, Eucgr.E04285, Eucgr.E04310, Eucgr.F00016, Eucgr.F00057, Eucgr.F00092, Eucgr.F00102, Eucgr.F00133, Eucgr.F00149, Eucgr.F00151, Eucgr.F00182, Eucgr.F00190, Eucgr.F00231, Eucgr.F00303, Eucgr.F00316, Eucgr.F00384, Eucgr.F00445, Eucgr.F00496, Eucgr.F00621, Eucgr.F00623, Eucgr.F00629,
Eucgr.F00630, Eucgr.F00643, Eucgr.F00653, Eucgr.F00701, Eucgr.F00706, Eucgr.F00807, Eucgr.F00808, Eucgr.F00879, Eucgr.F01114, Eucgr.F01129, Eucgr.F01131, Eucgr.F01153, Eucgr.F01156, Eucgr.F01299, Eucgr.F01352, Eucgr.F01360, Eucgr.F01379, Eucgr.F01381, Eucgr.F01386, Eucgr.F01536, Eucgr.F01548, Eucgr.F01551, Eucgr.F01560, Eucgr.F01600, Eucgr.F01615,
Eucgr.F01651, Eucgr.F01799, Eucgr.F01855, Eucgr.F01892, Eucgr.F01906, Eucgr.F01911, Eucgr.F01928, Eucgr.F01950, Eucgr.F01958, Eucgr.F01979, Eucgr.F02044, Eucgr.F02058, Eucgr.F02074, Eucgr.F02116, Eucgr.F02139, Eucgr.F02157, Eucgr.F02166, Eucgr.F02200, Eucgr.F02204, Eucgr.F02232, Eucgr.F02260, Eucgr.F02262, Eucgr.F02504, Eucgr.F02538, Eucgr.F02578,
Eucgr.F02636, Eucgr.F02665, Eucgr.F02760, Eucgr.F02773, Eucgr.F02801, Eucgr.F02833, Eucgr.F02842, Eucgr.F02865, Eucgr.F02889, Eucgr.F02908, Eucgr.F02912, Eucgr.F02916, Eucgr.F02917, Eucgr.F02926, Eucgr.F03031, Eucgr.F03042, Eucgr.F03107, Eucgr.F03126, Eucgr.F03127, Eucgr.F03229, Eucgr.F03232, Eucgr.F03235, Eucgr.F03282, Eucgr.F03288, Eucgr.F03309,
Eucgr.F03313, Eucgr.F03342, Eucgr.F03343, Eucgr.F03351, Eucgr.F03353, Eucgr.F03355, Eucgr.F03356, Eucgr.F03492, Eucgr.F03507, Eucgr.F03518, Eucgr.F03521, Eucgr.F03540, Eucgr.F03548, Eucgr.F03550, Eucgr.F03571, Eucgr.F03576, Eucgr.F03582, Eucgr.F03607, Eucgr.F03618, Eucgr.F03679, Eucgr.F03680, Eucgr.F03716, Eucgr.F03747, Eucgr.F03767, Eucgr.F03835,
Eucgr.F03842, Eucgr.F03860, Eucgr.F03888, Eucgr.F03993, Eucgr.F03995, Eucgr.F03997, Eucgr.F04102, Eucgr.F04123, Eucgr.F04191, Eucgr.F04242, Eucgr.F04262, Eucgr.F04287, Eucgr.F04346, Eucgr.F04380, Eucgr.F04389, Eucgr.F04416, Eucgr.F04422, Eucgr.F04439, Eucgr.F04447, Eucgr.G00005, Eucgr.G00023, Eucgr.G00047, Eucgr.G00059, Eucgr.G00180, Eucgr.G00229,
Eucgr.G00253, Eucgr.G00259, Eucgr.G00321, Eucgr.G00351, Eucgr.G00353, Eucgr.G00355, Eucgr.G00392, Eucgr.G00464, Eucgr.G00466, Eucgr.G00485, Eucgr.G00487, Eucgr.G00489, Eucgr.G00491, Eucgr.G00581, Eucgr.G00593, Eucgr.G00633, Eucgr.G00694, Eucgr.G00713, Eucgr.G00723, Eucgr.G00766, Eucgr.G00796, Eucgr.G00798, Eucgr.G00803, Eucgr.G00805, Eucgr.G00928,
Eucgr.G00960, Eucgr.G01109, Eucgr.G01185, Eucgr.G01194, Eucgr.G01321, Eucgr.G01324, Eucgr.G01334, Eucgr.G01440, Eucgr.G01441, Eucgr.G01442, Eucgr.G01460, Eucgr.G01489, Eucgr.G01546, Eucgr.G01687, Eucgr.G01707, Eucgr.G01754, Eucgr.G01828, Eucgr.G01885, Eucgr.G01889, Eucgr.G01903, Eucgr.G01921, Eucgr.G01943, Eucgr.G01949, Eucgr.G02016, Eucgr.G02018,
Eucgr.G02047, Eucgr.G02062, Eucgr.G02075, Eucgr.G02106, Eucgr.G02237, Eucgr.G02254, Eucgr.G02295, Eucgr.G02309, Eucgr.G02339, Eucgr.G02359, Eucgr.G02366, Eucgr.G02466, Eucgr.G02468, Eucgr.G02470, Eucgr.G02498, Eucgr.G02518, Eucgr.G02575, Eucgr.G02578, Eucgr.G02603, Eucgr.G02608, Eucgr.G02666, Eucgr.G02682, Eucgr.G02711, Eucgr.G02842, Eucgr.G02846,
Eucgr.G02864, Eucgr.G02907, Eucgr.G02911, Eucgr.G02973, Eucgr.G02975, Eucgr.G02988, Eucgr.G02995, Eucgr.G03069, Eucgr.G03131, Eucgr.G03137, Eucgr.G03156, Eucgr.G03187, Eucgr.G03198, Eucgr.G03205, Eucgr.G03234, Eucgr.G03239, Eucgr.G03257, Eucgr.G03290, Eucgr.G03300, Eucgr.G03307, Eucgr.G03319, Eucgr.G03334, Eucgr.G03338, Eucgr.G03364, Eucgr.G03401,
Eucgr.G03407, Eucgr.H00037, Eucgr.H00086, Eucgr.H00092, Eucgr.H00093, Eucgr.H00112, Eucgr.H00143, Eucgr.H00155, Eucgr.H00171, Eucgr.H00182, Eucgr.H00209, Eucgr.H00238, Eucgr.H00311, Eucgr.H00321, Eucgr.H00350, Eucgr.H00356, Eucgr.H00404, Eucgr.H00488, Eucgr.H00594, Eucgr.H00596, Eucgr.H00641, Eucgr.H00650, Eucgr.H00660, Eucgr.H00663, Eucgr.H00664,
Eucgr.H00676, Eucgr.H00687, Eucgr.H00706, Eucgr.H00708, Eucgr.H00749, Eucgr.H00778, Eucgr.H00794, Eucgr.H00810, Eucgr.H00846, Eucgr.H00891, Eucgr.H00920, Eucgr.H01030, Eucgr.H01047, Eucgr.H01191, Eucgr.H01278, Eucgr.H01290, Eucgr.H01345, Eucgr.H01410, Eucgr.H01419, Eucgr.H01582, Eucgr.H01587, Eucgr.H01592, Eucgr.H01649, Eucgr.H01689, Eucgr.H01728,
Eucgr.H01908, Eucgr.H01951, Eucgr.H01972, Eucgr.H01977, Eucgr.H01980, Eucgr.H02093, Eucgr.H02224, Eucgr.H02248, Eucgr.H02283, Eucgr.H02339, Eucgr.H02342, Eucgr.H02387, Eucgr.H02477, Eucgr.H02566, Eucgr.H02579, Eucgr.H02606, Eucgr.H02635, Eucgr.H02761, Eucgr.H02999, Eucgr.H03004, Eucgr.H03008, Eucgr.H03018, Eucgr.H03023, Eucgr.H03125, Eucgr.H03147,
Eucgr.H03205, Eucgr.H03254, Eucgr.H03258, Eucgr.H03293, Eucgr.H03302, Eucgr.H03381, Eucgr.H03456, Eucgr.H03458, Eucgr.H03470, Eucgr.H03503, Eucgr.H03538, Eucgr.H03540, Eucgr.H03585, Eucgr.H03586, Eucgr.H03729, Eucgr.H03839, Eucgr.H03874, Eucgr.H03891, Eucgr.H03898, Eucgr.H03916, Eucgr.H03920, Eucgr.H03924, Eucgr.H03926, Eucgr.H03942, Eucgr.H03950,
Eucgr.H03984, Eucgr.H04036, Eucgr.H04071, Eucgr.H04079, Eucgr.H04094, Eucgr.H04141, Eucgr.H04185, Eucgr.H04188, Eucgr.H04227, Eucgr.H04342, Eucgr.H04357, Eucgr.H04401, Eucgr.H04413, Eucgr.H04416, Eucgr.H04477, Eucgr.H04520, Eucgr.H04622, Eucgr.H04695, Eucgr.H04731, Eucgr.H04788, Eucgr.H04817, Eucgr.H04874, Eucgr.H04887, Eucgr.H04903, Eucgr.H04913,
Eucgr.H04918, Eucgr.H04953, Eucgr.H04975, Eucgr.H05000, Eucgr.H05005, Eucgr.H05123, Eucgr.H05132, Eucgr.H05138, Eucgr.H05143, Eucgr.H05148, Eucgr.H05152, Eucgr.I00006, Eucgr.I00029, Eucgr.I00051, Eucgr.I00067, Eucgr.I00093, Eucgr.I00149, Eucgr.I00183, Eucgr.I00203, Eucgr.I00223, Eucgr.I00224, Eucgr.I00235, Eucgr.I00245, Eucgr.I00254, Eucgr.I00261,
Eucgr.I00311, Eucgr.I00313, Eucgr.I00328, Eucgr.I00520, Eucgr.I00558, Eucgr.I00591, Eucgr.I00609, Eucgr.I00614, Eucgr.I00692, Eucgr.I00694, Eucgr.I00709, Eucgr.I00761, Eucgr.I00766, Eucgr.I00787, Eucgr.I00840, Eucgr.I00844, Eucgr.I00845, Eucgr.I00848, Eucgr.I00903, Eucgr.I00907, Eucgr.I00915, Eucgr.I00989, Eucgr.I01037, Eucgr.I01043, Eucgr.I01049,
Eucgr.I01092, Eucgr.I01114, Eucgr.I01149, Eucgr.I01150, Eucgr.I01164, Eucgr.I01167, Eucgr.I01193, Eucgr.I01315, Eucgr.I01316, Eucgr.I01387, Eucgr.I01424, Eucgr.I01459, Eucgr.I01460, Eucgr.I01478, Eucgr.I01551, Eucgr.I01568, Eucgr.I01582, Eucgr.I01596, Eucgr.I01707, Eucgr.I01755, Eucgr.I01757, Eucgr.I01789, Eucgr.I01826, Eucgr.I01837, Eucgr.I01904,
Eucgr.I01910, Eucgr.I01955, Eucgr.I01959, Eucgr.I01995, Eucgr.I02000, Eucgr.I02024, Eucgr.I02026, Eucgr.I02041, Eucgr.I02073, Eucgr.I02225, Eucgr.I02283, Eucgr.I02289, Eucgr.I02320, Eucgr.I02345, Eucgr.I02369, Eucgr.I02380, Eucgr.I02410, Eucgr.I02428, Eucgr.I02446, Eucgr.I02452, Eucgr.I02459, Eucgr.I02482, Eucgr.I02513, Eucgr.I02526, Eucgr.I02552,
Eucgr.I02569, Eucgr.I02617, Eucgr.I02632, Eucgr.I02637, Eucgr.I02661, Eucgr.I02674, Eucgr.I02699, Eucgr.I02759, Eucgr.I02788, Eucgr.J00004, Eucgr.J00011, Eucgr.J00016, Eucgr.J00035, Eucgr.J00106, Eucgr.J00108, Eucgr.J00117, Eucgr.J00122, Eucgr.J00180, Eucgr.J00259, Eucgr.J00271, Eucgr.J00276, Eucgr.J00283, Eucgr.J00314, Eucgr.J00320, Eucgr.J00340,
Eucgr.J00414, Eucgr.J00475, Eucgr.J00499, Eucgr.J00525, Eucgr.J00545, Eucgr.J00556, Eucgr.J00610, Eucgr.J00629, Eucgr.J00669, Eucgr.J00726, Eucgr.J00791, Eucgr.J00842, Eucgr.J00867, Eucgr.J00920, Eucgr.J00944, Eucgr.J00990, Eucgr.J00996, Eucgr.J01007, Eucgr.J01029, Eucgr.J01039, Eucgr.J01056, Eucgr.J01066, Eucgr.J01083, Eucgr.J01114, Eucgr.J01115,
Eucgr.J01128, Eucgr.J01158, Eucgr.J01166, Eucgr.J01217, Eucgr.J01221, Eucgr.J01239, Eucgr.J01249, Eucgr.J01342, Eucgr.J01438, Eucgr.J01495, Eucgr.J01516, Eucgr.J01553, Eucgr.J01558, Eucgr.J01573, Eucgr.J01574, Eucgr.J01576, Eucgr.J01580, Eucgr.J01586, Eucgr.J01600, Eucgr.J01644, Eucgr.J01684, Eucgr.J01777, Eucgr.J01803, Eucgr.J01834, Eucgr.J01844,
Eucgr.J01859, Eucgr.J01885, Eucgr.J01887, Eucgr.J01912, Eucgr.J01946, Eucgr.J01992, Eucgr.J02058, Eucgr.J02068, Eucgr.J02138, Eucgr.J02163, Eucgr.J02227, Eucgr.J02242, Eucgr.J02246, Eucgr.J02317, Eucgr.J02324, Eucgr.J02441, Eucgr.J02476, Eucgr.J02541, Eucgr.J02565, Eucgr.J02587, Eucgr.J02601, Eucgr.J02773, Eucgr.J02805, Eucgr.J02839, Eucgr.J02850,
Eucgr.J02875, Eucgr.J02889, Eucgr.J02931, Eucgr.J02944, Eucgr.J03017, Eucgr.J03029, Eucgr.J03085, Eucgr.J03086, Eucgr.J03159, Eucgr.J03169, Eucgr.J03184, Eucgr.K00137, Eucgr.K00167, Eucgr.K00191, Eucgr.K00192, Eucgr.K00198, Eucgr.K00200, Eucgr.K00202, Eucgr.K00203, Eucgr.K00204, Eucgr.K00206, Eucgr.K00213, Eucgr.K00221, Eucgr.K00236, Eucgr.K00257,
Eucgr.K00282, Eucgr.K00285, Eucgr.K00293, Eucgr.K00313, Eucgr.K00336, Eucgr.K00413, Eucgr.K00464, Eucgr.K00476, Eucgr.K00484, Eucgr.K00525, Eucgr.K00526, Eucgr.K00563, Eucgr.K00588, Eucgr.K00750, Eucgr.K00768, Eucgr.K00811, Eucgr.K00852, Eucgr.K00861, Eucgr.K00891, Eucgr.K00925, Eucgr.K00984, Eucgr.K01058, Eucgr.K01064, Eucgr.K01137, Eucgr.K01138,
Eucgr.K01180, Eucgr.K01220, Eucgr.K01231, Eucgr.K01232, Eucgr.K01275, Eucgr.K01279, Eucgr.K01285, Eucgr.K01308, Eucgr.K01328, Eucgr.K01354, Eucgr.K01374, Eucgr.K01514, Eucgr.K01534, Eucgr.K01538, Eucgr.K01556, Eucgr.K01557, Eucgr.K01558, Eucgr.K01559, Eucgr.K01562, Eucgr.K01563, Eucgr.K01585, Eucgr.K01589, Eucgr.K01603, Eucgr.K01609, Eucgr.K01648,
Eucgr.K01656, Eucgr.K01687, Eucgr.K01710, Eucgr.K01712, Eucgr.K01718, Eucgr.K01751, Eucgr.K01833, Eucgr.K01841, Eucgr.K01856, Eucgr.K01879, Eucgr.K01910, Eucgr.K01915, Eucgr.K01917, Eucgr.K01950, Eucgr.K01957, Eucgr.K02010, Eucgr.K02017, Eucgr.K02032, Eucgr.K02039, Eucgr.K02046, Eucgr.K02073, Eucgr.K02085, Eucgr.K02095, Eucgr.K02129, Eucgr.K02164,
Eucgr.K02170, Eucgr.K02173, Eucgr.K02208, Eucgr.K02227, Eucgr.K02240, Eucgr.K02263, Eucgr.K02293, Eucgr.K02333, Eucgr.K02391, Eucgr.K02421, Eucgr.K02462, Eucgr.K02463, Eucgr.K02475, Eucgr.K02501, Eucgr.K02530, Eucgr.K02548, Eucgr.K02600, Eucgr.K02608, Eucgr.K02619, Eucgr.K02622, Eucgr.K02647, Eucgr.K02660, Eucgr.K02739, Eucgr.K02847, Eucgr.K02864,
Eucgr.K02867, Eucgr.K02885, Eucgr.K02891, Eucgr.K02903, Eucgr.K02932, Eucgr.K02957, Eucgr.K02992, Eucgr.K02998, Eucgr.K03040, Eucgr.K03055, Eucgr.K03200, Eucgr.K03208, Eucgr.K03227, Eucgr.K03290, Eucgr.K03427, Eucgr.K03452, Eucgr.K03459, Eucgr.K03567, Eucgr.K03571, Eucgr.L00060, Eucgr.L00170, Eucgr.L00245, Eucgr.L00553, Eucgr.L00595, Eucgr.L00597,
Eucgr.L00599, Eucgr.L00635, Eucgr.L00732, Eucgr.L00881, Eucgr.L00890, Eucgr.L00901, Eucgr.L00924, Eucgr.L00987, Eucgr.L00994, Eucgr.L01029, Eucgr.L01100, Eucgr.L01109, Eucgr.L01145, Eucgr.L01202, Eucgr.L01225, Eucgr.L01269, Eucgr.L01344, Eucgr.L01361, Eucgr.L01384, Eucgr.L01436, Eucgr.L01444, Eucgr.L01526, Eucgr.L01573, Eucgr.L01598, Eucgr.L01610,
Eucgr.L01617, Eucgr.L01645, Eucgr.L01661, Eucgr.L01671, Eucgr.L01727, Eucgr.L02021, Eucgr.L02063, Eucgr.L02064, Eucgr.L02128, Eucgr.L02187, Eucgr.L02391, Eucgr.L02553, Eucgr.L02576, Eucgr.L02615, Eucgr.L02626, Eucgr.L02648, Eucgr.L02655, Eucgr.L02707, Eucgr.L02910, Eucgr.L02979, Eucgr.L03049, Eucgr.L03059, Eucgr.L03064, Eucgr.L03093, Eucgr.L03097,
Eucgr.L03195, Eucgr.L03509, Eucgr.L03519, Eucgr.L03533, Eucgr.L03607, Eucgr.L03611, Eucgr.L03681

Regulon: Eucgr.G02838 targets
